Organism: Helianthus annuus
Source: MapMan bin assignment (PLAZA 5.0)

Genes assigned to this bin (1):
- HanXRQChr17g0548611

MapMan bin: RNA processing > organelle machinery > pre-mRNA splicing > mitochondrial RNA splicing > splicing factor (CFM9)
Identifier: 16.11.4.2.7
Parent bin: RNA processing > organelle machinery > pre-mRNA splicing > mitochondrial RNA splicing
